Arginine biosynthesis - Acinetobacter baylyi
KEGG pathway aci00220
Organism: Acinetobacter baylyi (Prokaryotes > Bacteria > other Gammaproteobacteria > Acinetobacter)
Genes are placed on KEGG's reference pathway by orthology. The organism may not use every step.
Class: Metabolism > Amino acid metabolism

## Ornithine biosynthesis, glutamate => ornithine (module M00028, complete in this genome)
(1) L-Glutamate => N-Acetyl-L-glutamate. Acetyl-CoA + L-Glutamate <=> CoA + N-Acetyl-L-glutamate (R00259, EC 2.3.1.1). Catalysed by glutamate N-acetyltransferase / amino-acid N-acetyltransferase: argJ (ACIAD0650); amino-acid N-acetyltransferase: argA (ACIAD0039).
(2) N-Acetyl-L-glutamate => N-Acetyl-L-glutamate 5-phosphate. ATP + N-Acetyl-L-glutamate <=> ADP + N-Acetyl-L-glutamate 5-phosphate (R02649, EC 2.7.2.8). Catalysed by acetylglutamate kinase: argB (ACIAD0903).
(3) N-Acetyl-L-glutamate 5-phosphate => N-Acetyl-L-glutamate 5-semialdehyde. N-Acetyl-L-glutamate 5-semialdehyde + Orthophosphate + NADP+ <=> N-Acetyl-L-glutamate 5-phosphate + NADPH + H+ (R03443, EC 1.2.1.38). Catalysed by N-acetyl-gamma-glutamyl-phosphate reductase: argC (ACIAD1360).
(4) N-Acetyl-L-glutamate 5-semialdehyde => N-Acetylornithine. N-Acetylornithine + 2-Oxoglutarate <=> N-Acetyl-L-glutamate 5-semialdehyde + L-Glutamate (R02283, EC 2.6.1.11). Catalysed by acetylornithine/N-succinyldiaminopimelate aminotransferase: argD (ACIAD1231).
(5) N-Acetylornithine => L-Ornithine. N-Acetylornithine + H2O <=> Acetate + L-Ornithine (R00669, EC 3.5.1.16). Catalysed by acetylornithine deacetylase: argE (ACIAD3489). Alternatively: N-Acetylornithine + L-Glutamate <=> L-Ornithine + N-Acetyl-L-glutamate (R02282, EC 2.3.1.35). Catalysed by glutamate N-acetyltransferase / amino-acid N-acetyltransferase: argJ.

## Arginine biosynthesis, ornithine => arginine (module M00844, complete in this genome)
(1) Carbamoyl phosphate + L-Ornithine => L-Citrulline. Carbamoyl phosphate + L-Ornithine <=> Orthophosphate + L-Citrulline (R01398, EC 2.1.3.3). Catalysed by ornithine carbamoyltransferase: argF (ACIAD1366).
(2) L-Citrulline + L-Aspartate => N-(L-Arginino)succinate. ATP + L-Citrulline + L-Aspartate <=> AMP + Diphosphate + N-(L-Arginino)succinate (R01954, EC 6.3.4.5). Catalysed by argininosuccinate synthase: argG (ACIAD1151).
(3) N-(L-Arginino)succinate => L-Arginine + Fumarate. N-(L-Arginino)succinate <=> Fumarate + L-Arginine (R01086, EC 4.3.2.1). Catalysed by argininosuccinate lyase: argH (ACIAD0283).

## Ornithine-ammonia cycle (module M00978, partly present)
(1) Ammonia => L-Glutamine. ATP + L-Glutamate + Ammonia <=> ADP + Orthophosphate + L-Glutamine (R00253, EC 6.3.1.2). Catalysed by glutamine synthetase: glnA (ACIAD2458), glnT (ACIAD2528).
(2) L-Glutamine => Carbamoyl phosphate. 2 ATP + L-Glutamine + HCO3- + H2O <=> 2 ADP + Orthophosphate + L-Glutamate + Carbamoyl phosphate (R00575, EC 6.3.5.5). Catalysed by carbamoyl-phosphate synthase large subunit: carB (ACIAD2861); carbamoyl-phosphate synthase small subunit: carA (ACIAD2860).
(3) Carbamoyl phosphate => L-Citrulline. Reaction R01398 (argF), as in step 1 of module M00844.
(4) L-Citrulline => N-(L-Arginino)succinate. Reaction R01954 (argG), as in step 2 of module M00844.
(5) N-(L-Arginino)succinate => L-Arginine. Reaction R01086 (argH), as in step 3 of module M00844.
(6) L-Arginine => CO2 + Ammonia. Reaction R13308. No gene is listed for this step.

## Further reactions
* N-Acetyl-L-citrulline => L-Citrulline. N-Acetyl-L-citrulline + H2O <=> Acetate + L-Citrulline (R09107, EC 3.5.1.16). Catalysed by acetylornithine deacetylase: argE.
* L-Glutamate <=> Ammonia. L-Glutamate + NAD+ + H2O <=> 2-Oxoglutarate + Ammonia + NADH + H+ (R00243, EC 1.4.1.3). Catalysed by glutamate dehydrogenase (NAD(P)+): gdh (ACIAD2680).
* L-Glutamate <=> Ammonia. L-Glutamate + NADP+ + H2O <=> 2-Oxoglutarate + Ammonia + NADPH + H+ (R00248, EC 1.4.1.3, 1.4.1.4). Catalysed by glutamate dehydrogenase (NAD(P)+): gdh; glutamate dehydrogenase (NADP+): gdhA (ACIAD1110).
* L-Glutamine => Ammonia. L-Glutamine + H2O <=> L-Glutamate + Ammonia (R00256, EC 3.5.1.2, 3.5.1.38, 6.3.5.5). Catalysed by glutaminase: ACIAD1040; carbamoyl-phosphate synthase large subunit: carB; carbamoyl-phosphate synthase small subunit: carA; glutamin-(asparagin-)ase: aspQ (ACIAD2088).
* Urea => Ammonia + HCO3-. Urea + 2 H2O <=> HCO3- + 2 Ammonia (R13420, EC 3.5.1.5). Catalysed by urease subunit alpha: ureC (ACIAD1091); urease subunit beta: ureB (ACIAD1090); urease subunit gamma: ureA (ACIAD1089).
* 2-Oxoglutarate => L-Glutamate. L-Alanine + 2-Oxoglutarate <=> Pyruvate + L-Glutamate (R00258, EC 2.6.1.2). Catalysed by alanine-synthesizing transaminase: ACIAD2087.
* 2-Oxoglutarate => L-Glutamate. L-Aspartate + 2-Oxoglutarate <=> Oxaloacetate + L-Glutamate (R00355, EC 2.6.1.1). Catalysed by aspartate aminotransferase: aspC (ACIAD2574).

## Modules complete in this genome
* Ornithine biosynthesis, glutamate => ornithine (M00028)
* Arginine biosynthesis, ornithine => arginine (M00844)
